One subsystem of Acinetobacter_bereziniae_strain_XH901_SEED_model (emmamglass/reconstructor), a genome-scale metabolic model of Acinetobacter bereziniae: 5 reactions and 5 genes.
The model file names no subsystems; reactions are grouped by the subsystem or pathway that their identifiers have in BiGG, VMH, KEGG or MetaCyc, so a group may be only a fragment of its pathway.

1. ATP:acetate phosphotransferase, EC 2.7.2.1, 2.7.2.15
   ATP + Acetate <-> ADP + Acetylphosphate  (cytosol_0)
   Genes: fig|106648.24.peg.3627

2. acetyl CoA phosphate acetyltransferase, EC 2.3.1.8
   Phosphate + Acetyl-CoA <-> CoA + Acetylphosphate  (cytosol_0)
   Genes: fig|106648.24.peg.3628

3. acetyl phosphate sulfite S acetyltransferase acyl phosphate hydrolysing 2 oxoethyl forming, EC 2.3.3.15
   Phosphate + Sulfoacetaldehyde <-> Sulfite + Acetylphosphate  (cytosol_0)
   Genes: fig|106648.24.peg.1992

4. L-arginine:taurine amidinotransferase, EC 2.1.4.1
   L-Arginine + Taurine <-> Ornithine + Taurocyamine  (cytosol_0)
   Genes: fig|106648.24.peg.2501

5. Taurine, 2-oxoglutarate:O2 oxidoreductase (sulfite-forming), EC 1.14.11.17
   O2 + 2-Oxoglutarate + Taurine -> CO2 + Succinate + Sulfite + Aminoacetaldehyde  (cytosol_0)
   Genes: fig|106648.24.peg.4312

Genes: fig|106648.24.peg.3627, fig|106648.24.peg.2501, fig|106648.24.peg.3628, fig|106648.24.peg.1992, fig|106648.24.peg.4312

Subsystem: Taurine and hypotaurine metabolism